RNA polymerase - Echinococcus granulosus (hydatid tapeworm)
KEGG pathway egl03020
Organism: Echinococcus granulosus (hydatid tapeworm) (Eukaryotes > Animals > other Protostomes > Flatworms)
The steps and any description are KEGG's general ones. This genome's genes are matched to them by orthology.
Only part of this genome's gene assignments is listed here.
Class: Genetic Information Processing > Transcription

[Genes]
- EGR_02567: DNA-directed RNA polymerase I subunit RPA12 [K03000]
- EGR_06169: DNA-directed RNA polymerase I subunit RPA49 [K03005]
- EGR_00038: DNA-directed RNA polymerase II subunit RPB1 [K03006; EC 2.7.7.6]
- EGR_03086: DNA-directed RNA polymerases I, II, and III subunit RPABC5 [K03007]
- EGR_06173: DNA-directed RNA polymerase II subunit RPB11 [K03008]
- EGR_09900: DNA-directed RNA polymerases I, II, and III subunit RPABC4 [K03009]
- EGR_04593: DNA-directed RNA polymerase II subunit RPB2 [K03010; EC 2.7.7.6]
- EGR_08766: DNA-directed RNA polymerase II subunit RPB3 [K03011]
- EGR_06882: DNA-directed RNA polymerase II subunit RPB4 [K03012]
- EGR_01963: DNA-directed RNA polymerases I, II, and III subunit RPABC1 [K03013]
- EGR_01823: DNA-directed RNA polymerases I, II, and III subunit RPABC2 [K03014]
- EGR_01581: DNA-directed RNA polymerase II subunit RPB7 [K03015]
- EGR_04064: DNA-directed RNA polymerases I, II, and III subunit RPABC3 [K03016]
- EGR_09441: DNA-directed RNA polymerase II subunit RPB9 [K03017]
- EGR_02321: DNA-directed RNA polymerase III subunit RPC1 [K03018; EC 2.7.7.6]
- EGR_05939: DNA-directed RNA polymerase III subunit RPC11 [K03019]
- EGR_04337: DNA-directed RNA polymerase III subunit RPC8 [K03022]
- EGR_00283: DNA-directed RNA polymerase III subunit RPC3 [K03023]
- EGR_03095: DNA-directed RNA polymerase III subunit RPC6 [K03025]
- EGR_01630: DNA-directed RNA polymerases I and III subunit RPAC1 [K03027]
- EGR_03597: DNA-directed RNA polymerase III subunit RPC5 [K14721]
- EGR_00720: DNA-directed RNA polymerase III subunit RPC9 [K25304]
